Glycine biosynthesis in Roseicyclus mahoneyensis

Class: Amino-acid biosynthesis. Proteins placed by automatic annotation (unreviewed entries).

Sub-pathway: glycine from L-serine
Step 1 of 1: glycine hydroxymethyltransferase (EC 2.1.2.1). Genes: glyA (C7455_11435, A0A316G5S7)
  (6R)-5,10-methylene-5,6,7,8-tetrahydrofolate + glycine + H2O = (6S)-5,6,7,8-tetrahydrofolate + L-serine [RHEA:15481]
